Clusters of the STRING functional association network
Organism: Lupinus angustifolius
Each line gives the genes, then the name.

TanjilG_30903, TanjilG_29738, TanjilG_28433, TanjilG_28435, TanjilG_18759, TanjilG_20483, TanjilG_14662, TanjilG_13990, TanjilG_00138, TanjilG_08233, TanjilG_31818, TanjilG_25999, TanjilG_26245, TanjilG_09660, TanjilG_10373, TanjilG_30074, TanjilG_04173 -> Mixed, incl. ATP-binding cassette transporter, PDR-like subfamily G, domain 2, and Type 1 protein exporter
TanjilG_29738, TanjilG_28433, TanjilG_28435, TanjilG_13990, TanjilG_31818, TanjilG_26245, TanjilG_04173 -> Mixed, incl. Uncharacterised protein family Ycf2, and Type 1 protein exporter
TanjilG_07271, TanjilG_21765, TanjilG_08090, TanjilG_27000, TanjilG_29553 -> Mixed, incl. Krr1, KH1 domain, and rRNA-processing protein Fcf1/Utp23
TanjilG_18759, TanjilG_14662, TanjilG_00138, TanjilG_08233, TanjilG_10373 -> ATP-binding cassette transporter, PDR-like subfamily G, domain 1, and Sphingomyelin synthase-like
TanjilG_23969, TanjilG_18331, TanjilG_13086, TanjilG_16340, TanjilG_10835, TanjilG_19219, TanjilG_13746, TanjilG_17640, TanjilG_09589, TanjilG_08032, TanjilG_26601, TanjilG_08662, TanjilG_08483, TanjilG_19448, TanjilG_03050, TanjilG_24584 -> Mixed, incl. Bax inhibitor 1-related, and E3 ubiquitin-protein ligase RNF5/RNF185-like
TanjilG_18331, TanjilG_13746, TanjilG_09589, TanjilG_08032, TanjilG_26601 -> Mixed, incl. Peptidase M18, and Bax inhibitor 1-related
TanjilG_23969, TanjilG_16340, TanjilG_10835, TanjilG_19219, TanjilG_17640, TanjilG_08483, TanjilG_19448 -> Mixed, incl. rDNA binding, and Small hydrophilic plant seed protein
TanjilG_01108, PSD2, TanjilG_07878, TanjilG_11745, TanjilG_12728, TanjilG_06612, TanjilG_14689, TanjilG_18228, TanjilG_18346, TanjilG_21745, TanjilG_16298, TanjilG_14849, TanjilG_15334, TanjilG_29920, TanjilG_18197, TanjilG_14774, TanjilG_27371, TanjilG_11091, TanjilG_15678, TanjilG_01161, TanjilG_27631, TanjilG_05423, TanjilG_11349, TanjilG_15829, TanjilG_24471, TanjilG_10674, TanjilG_25431, TanjilG_22063, TanjilG_22088, TanjilG_27009, TanjilG_27184, TanjilG_12385, TanjilG_12497, TanjilG_17281, TanjilG_29667, TanjilG_30268, TanjilG_00782, TanjilG_21213, TanjilG_10177, TanjilG_10176, TanjilG_02735, TanjilG_03075, TanjilG_03427, TanjilG_27984, TanjilG_27791, TanjilG_22870, TanjilG_31731, TanjilG_30556, TanjilG_30691, TanjilG_04434, TanjilG_29041, TanjilG_13191, TanjilG_20417, TanjilG_20336 -> Ether lipid metabolism, and Phospholipid metabolism
TanjilG_01108, PSD2, TanjilG_07878, TanjilG_11745, TanjilG_12728, TanjilG_14689, TanjilG_18346, TanjilG_21745, TanjilG_16298, TanjilG_14849, TanjilG_15334, TanjilG_18197, TanjilG_14774, TanjilG_27371, TanjilG_11091, TanjilG_15678, TanjilG_01161, TanjilG_27631, TanjilG_05423, TanjilG_11349, TanjilG_15829, TanjilG_24471, TanjilG_10674, TanjilG_25431, TanjilG_22063, TanjilG_22088, TanjilG_27009, TanjilG_27184, TanjilG_12385, TanjilG_12497, TanjilG_17281, TanjilG_30268, TanjilG_00782, TanjilG_21213, TanjilG_10177, TanjilG_10176, TanjilG_02735, TanjilG_03075, TanjilG_27984, TanjilG_27791, TanjilG_22870, TanjilG_31731, TanjilG_30556, TanjilG_30691, TanjilG_04434, TanjilG_29041, TanjilG_13191, TanjilG_20417, TanjilG_20336 -> Ether lipid metabolism, and Phospholipid metabolism
PSD2, TanjilG_07878, TanjilG_11745, TanjilG_12728, TanjilG_18346, TanjilG_21745, TanjilG_16298, TanjilG_14849, TanjilG_18197, TanjilG_14774, TanjilG_27371, TanjilG_15678, TanjilG_01161, TanjilG_05423, TanjilG_11349, TanjilG_15829, TanjilG_10674, TanjilG_25431, TanjilG_22063, TanjilG_27009, TanjilG_27184, TanjilG_12497, TanjilG_30268, TanjilG_00782, TanjilG_21213, TanjilG_10177, TanjilG_10176, TanjilG_02735, TanjilG_03075, TanjilG_27984, TanjilG_27791, TanjilG_22870, TanjilG_30691, TanjilG_04434, TanjilG_29041, TanjilG_20417, TanjilG_20336 -> Phospholipase D/Transphosphatidylase, and Phospholipid metabolism
TanjilG_07878, TanjilG_11745, TanjilG_21745, TanjilG_16298, TanjilG_14849, TanjilG_18197, TanjilG_14774, TanjilG_27371, TanjilG_15678, TanjilG_25431, TanjilG_27009, TanjilG_27184, TanjilG_12497, TanjilG_00782, TanjilG_02735, TanjilG_03075, TanjilG_22870, TanjilG_30691, TanjilG_04434, TanjilG_29041, TanjilG_20417, TanjilG_20336 -> Phospholipase D/Transphosphatidylase, and Diacylglycerol kinase activity
TanjilG_07878, TanjilG_11745, TanjilG_16298, TanjilG_14849, TanjilG_18197, TanjilG_14774, TanjilG_27371, TanjilG_15678, TanjilG_27009, TanjilG_27184, TanjilG_12497, TanjilG_00782, TanjilG_22870, TanjilG_30691, TanjilG_04434, TanjilG_29041, TanjilG_20336 -> Phospholipase D/Transphosphatidylase, and Stress response
TanjilG_07878, TanjilG_14774, TanjilG_27371, TanjilG_27009, TanjilG_27184, TanjilG_00782, TanjilG_22870, TanjilG_30691, TanjilG_04434, TanjilG_29041, TanjilG_20336 -> Phospholipase D/Transphosphatidylase, and Phosphatidate cytidylyltransferase, eukaryota
TanjilG_14774, TanjilG_27371, TanjilG_27184, TanjilG_00782, TanjilG_04434 -> Positive regulation of nitrogen utilization, and Phospholipid metabolism
TanjilG_21754, TanjilG_11317, TanjilG_02607, TanjilG_29080, TanjilG_09436 -> Pwp2p-containing subcomplex of 90S preribosome, and Utp13 specific WD40 associated domain
PSD2, TanjilG_12728, TanjilG_18346, TanjilG_01161, TanjilG_05423, TanjilG_11349, TanjilG_15829, TanjilG_10674, TanjilG_22063, TanjilG_30268, TanjilG_21213, TanjilG_10177, TanjilG_10176, TanjilG_27984, TanjilG_27791 -> Mixed, incl. Phospholipase D, C-terminal, and Synthesis of PS
PSD2, TanjilG_18346, TanjilG_11349, TanjilG_15829, TanjilG_10674, TanjilG_30268, TanjilG_10177, TanjilG_10176, TanjilG_27984, TanjilG_27791 -> Mixed, incl. Synthesis of PS, and Phosphatidylserine decarboxylase
PSD2, TanjilG_18346, TanjilG_15829, TanjilG_10674, TanjilG_27791 -> Synthesis of PS, and Phosphatidylserine decarboxylase
TanjilG_01108, TanjilG_14689, TanjilG_15334, TanjilG_11091, TanjilG_27631, TanjilG_24471, TanjilG_22088, TanjilG_12385, TanjilG_17281, TanjilG_31731, TanjilG_30556, TanjilG_13191 -> 1-acylglycerophosphoserine O-acyltransferase activity, and Acyltransferase C-terminus
TanjilG_01108, TanjilG_15334, TanjilG_11091, TanjilG_24471, TanjilG_22088, TanjilG_12385, TanjilG_30556 -> 1-acylglycerophosphoserine O-acyltransferase activity
TanjilG_06612, TanjilG_18228, TanjilG_29920, TanjilG_29667, TanjilG_03427 -> Cytidylyltransferase family, and CDP-alcohol phosphatidyltransferase
TanjilG_16529, TanjilG_14840, TanjilG_07844, TanjilG_19640, TanjilG_25225, TanjilG_14628, TanjilG_14654, TanjilG_25407, TanjilG_03506, TanjilG_18343, TanjilG_15835, TanjilG_03501, TanjilG_06981, TanjilG_28537, TanjilG_16809, TanjilG_27438, TanjilG_08241, TanjilG_25933, TanjilG_00301, TanjilG_07452, TanjilG_07435, TanjilG_07133, TanjilG_16705, TanjilG_24925, TanjilG_26157, TanjilG_29436, TanjilG_23629, TanjilG_26854, TanjilG_30597, TanjilG_22377, TanjilG_13351, TanjilG_13494, TanjilG_09468 -> Glycerolipid metabolism
TanjilG_16529, TanjilG_14840, TanjilG_14628, TanjilG_14654, TanjilG_25407, TanjilG_03506, TanjilG_18343, TanjilG_15835, TanjilG_03501, TanjilG_16809, TanjilG_27438, TanjilG_08241, TanjilG_25933, TanjilG_07452, TanjilG_07133, TanjilG_16705, TanjilG_29436, TanjilG_23629, TanjilG_26854, TanjilG_30597, TanjilG_22377, TanjilG_09468 -> Mixed, incl. Phosphatidate phosphatase activity, and Sterol O-acyltransferase, ACAT/DAG/ARE types
TanjilG_16529, TanjilG_14840, TanjilG_14628, TanjilG_14654, TanjilG_03506, TanjilG_18343, TanjilG_15835, TanjilG_27438, TanjilG_08241, TanjilG_25933, TanjilG_07452, TanjilG_07133, TanjilG_16705, TanjilG_29436, TanjilG_26854, TanjilG_30597, TanjilG_22377 -> Phosphatidate phosphatase activity, and Sterol O-acyltransferase, ACAT/DAG/ARE types
TanjilG_14628, TanjilG_14654, TanjilG_15835, TanjilG_29436, TanjilG_30597, TanjilG_22377 -> Lipin, N-terminal, and Phosphatidate (PA) phosphatase-related
TanjilG_16529, TanjilG_03506, TanjilG_07133, TanjilG_16705, TanjilG_26854 -> Sterol O-acyltransferase, ACAT/DAG/ARE types, and Triacylglycerol lipase, N-terminal
TanjilG_07844, TanjilG_19640, TanjilG_06981, TanjilG_00301, TanjilG_07435 -> Digalactosyldiacylglycerol synthase 1/2, and Monogalactosyldiacylglycerol (MGDG) synthase
TanjilG_13802, TanjilG_00116, TanjilG_21971, TanjilG_12927, TanjilG_06673, TanjilG_11351, TanjilG_06942, TanjilG_26505, TanjilG_04842, TanjilG_05676, TanjilG_09770, TanjilG_04732, TanjilG_02832, TanjilG_19172 -> Phosphonate and phosphinate metabolism, and Choline kinase activity
TanjilG_13802, TanjilG_06673, TanjilG_26505, TanjilG_04732, TanjilG_19172 -> Choline-phosphate cytidylyltransferase activity, and Choline kinase activity
TanjilG_00116, TanjilG_12927, TanjilG_11351, TanjilG_06942, TanjilG_04842, TanjilG_09770 -> Phosphonate and phosphinate metabolism
TanjilG_24190, TanjilG_04919, TanjilG_23036, TanjilG_15031, TanjilG_13720, TanjilG_10548, TanjilG_01144, TanjilG_07550, TanjilG_02550, TanjilG_16361, TanjilG_14566, TanjilG_02159, TanjilG_01648, TanjilG_13852, TanjilG_01143, TanjilG_00343, TanjilG_02185, TanjilG_20881, TanjilG_15654, TanjilG_02116, TanjilG_21991, TanjilG_03458, TanjilG_29760, TanjilG_25497, TanjilG_21529, TanjilG_28916, TanjilG_27550, TanjilG_10362, TanjilG_04997, TanjilG_29465, TanjilG_29623, TanjilG_00769, TanjilG_32524, TanjilG_26812, TanjilG_06014, TanjilG_24655, TanjilG_15454, TanjilG_21390, TanjilG_04483, TanjilG_32865, TanjilG_13432, TanjilG_09446 -> Phospholipid/glycerol acyltransferase, and Alditol phosphate metabolic process
TanjilG_20430, TanjilG_30816, TanjilG_14222, TanjilG_25144, TanjilG_06449, TanjilG_24950, TanjilG_16643, TanjilG_17256, TanjilG_17313, TanjilG_26123, TanjilG_19060, TanjilG_31484, TanjilG_31524 -> Mixed, incl. Dip2/Utp12 Family, and Box C/D RNP complex
TanjilG_24190, TanjilG_04919, TanjilG_23036, TanjilG_15031, TanjilG_13720, TanjilG_10548, TanjilG_01144, TanjilG_02550, TanjilG_16361, TanjilG_14566, TanjilG_02159, TanjilG_01648, TanjilG_01143, TanjilG_00343, TanjilG_02185, TanjilG_20881, TanjilG_02116, TanjilG_21991, TanjilG_03458, TanjilG_25497, TanjilG_28916, TanjilG_27550, TanjilG_10362, TanjilG_04997, TanjilG_29465, TanjilG_29623, TanjilG_00769, TanjilG_32524, TanjilG_26812, TanjilG_06014, TanjilG_24655, TanjilG_15454, TanjilG_21390, TanjilG_04483, TanjilG_32865, TanjilG_13432, TanjilG_09446 -> Phospholipid/glycerol acyltransferase, and Alditol phosphate metabolic process
TanjilG_24190, TanjilG_23036, TanjilG_15031, TanjilG_13720, TanjilG_10548, TanjilG_02550, TanjilG_14566, TanjilG_01648, TanjilG_20881, TanjilG_03458, TanjilG_25497, TanjilG_10362, TanjilG_04997, TanjilG_29465, TanjilG_29623, TanjilG_00769, TanjilG_32524, TanjilG_26812, TanjilG_15454, TanjilG_21390, TanjilG_04483 -> Phospholipid/glycerol acyltransferase
TanjilG_24190, TanjilG_23036, TanjilG_15031, TanjilG_13720, TanjilG_10548, TanjilG_02550, TanjilG_01648, TanjilG_03458, TanjilG_25497, TanjilG_10362, TanjilG_04997, TanjilG_29623, TanjilG_00769, TanjilG_32524, TanjilG_15454, TanjilG_21390 -> glycerol-3-phosphate 2-O-acyltransferase activity, and glycerol-3-phosphate O-acyltransferase activity
TanjilG_23036, TanjilG_15031, TanjilG_13720, TanjilG_10548, TanjilG_02550, TanjilG_03458, TanjilG_25497, TanjilG_29623, TanjilG_00769, TanjilG_32524, TanjilG_21390 -> Mixed, incl. glycerol-3-phosphate O-acyltransferase activity, and Alpha-glycerophosphate oxidase, C-terminal
TanjilG_10548, TanjilG_02550, TanjilG_29623, TanjilG_00769, TanjilG_21390 -> glycerol-3-phosphate O-acyltransferase activity, and Alpha-glycerophosphate oxidase, C-terminal
TanjilG_20430, TanjilG_30816, TanjilG_25144, TanjilG_24950, TanjilG_16643, TanjilG_19060, TanjilG_31484 -> Mixed, incl. Dip2/Utp12 Family, and NOL6/Upt22
TanjilG_04919, TanjilG_01144, TanjilG_02159, TanjilG_01143, TanjilG_02185, TanjilG_02116, TanjilG_21991, TanjilG_06014, TanjilG_32865, TanjilG_13432, TanjilG_09446 -> Glycerol kinase, and Alditol biosynthetic process
TanjilG_04919, TanjilG_01144, TanjilG_01143, TanjilG_32865, TanjilG_13432, TanjilG_09446 -> Glycerol kinase, and Alditol biosynthetic process
